7-cyano-7-deazaguanine biosynthesis in Paenibacillus antarcticus

Class: Purine metabolism. Proteins placed by automatic annotation (unreviewed entries).

Member: 6-carboxytetrahydropterin synthase (EC 4.1.2.50). Genes: PBAT_00685 (A0A168QTM1)
  7,8-dihydroneopterin 3'-triphosphate + H2O = 6-carboxy-5,6,7,8-tetrahydropterin + triphosphate + acetaldehyde + 2 H(+) [RHEA:27966]
Member: 7-carboxy-7-deazaguanine synthase (EC 4.3.99.3). Genes: queE (PBAT_00690, A0A168QTM7)
  6-carboxy-5,6,7,8-tetrahydropterin + H(+) = 7-carboxy-7-carbaguanine + NH4(+) [RHEA:27974]
Member: 7-cyano-7-deazaguanine synthase (EC 6.3.4.20). Genes: queC (PBAT_00680, A0A162QFW1)
  7-carboxy-7-carbaguanine + NH4(+) + 2 ATP = 7-cyano-7-carbaguanine + 2 AMP + 2 diphosphate + 2 H(+) [RHEA:27982]
